Isopentenyl diphosphate biosynthesis via DXP pathway in Pandoraea communis

Class: Isoprenoid biosynthesis. Proteins placed by automatic annotation (unreviewed entries).

Sub-pathway: isopentenyl diphosphate from 1-deoxy-D-xylulose 5-phosphate
Step 1 of 6: 1-deoxy-D-xylulose-5-phosphate reductoisomerase (EC 1.1.1.267). Genes: dxr (PCO31111_03536, A0A5E4WXT5)
  2-C-methyl-D-erythritol 4-phosphate + NADP(+) = 1-deoxy-D-xylulose 5-phosphate + NADPH + H(+) [RHEA:13717]
Step 2 of 6: 2-C-methyl-D-erythritol 4-phosphate cytidylyltransferase (EC 2.7.7.60). Genes: ispD (PCO31111_00800, A0A5E4SGU4)
  2-C-methyl-D-erythritol 4-phosphate + CTP + H(+) = 4-CDP-2-C-methyl-D-erythritol + diphosphate [RHEA:13429]
Step 3 of 6: 4-(cytidine 5'-diphospho)-2-C-methyl-D-erythritol kinase (EC 2.7.1.148). Genes: ipk (PCO31111_00283, A0A5E4RM36)
  4-CDP-2-C-methyl-D-erythritol + ATP = 4-CDP-2-C-methyl-D-erythritol 2-phosphate + ADP + H(+) [RHEA:18437]
Step 4 of 6: 2-C-methyl-D-erythritol 2,4-cyclodiphosphate synthase (EC 4.6.1.12). Genes: ispF (PCO31111_00799, A0A5E4SLW8)
  4-CDP-2-C-methyl-D-erythritol 2-phosphate = 2-C-methyl-D-erythritol 2,4-cyclic diphosphate + CMP [RHEA:23864]
Step 5 of 6: (E)-4-hydroxy-3-methylbut-2-enyl-diphosphate synthase (flavodoxin) (EC 1.17.7.3). Genes: ispG (PCO31111_04858, A0A5E4YY17)
  (2E)-4-hydroxy-3-methylbut-2-enyl diphosphate + oxidized [flavodoxin] + H2O + 2 H(+) = 2-C-methyl-D-erythritol 2,4-cyclic diphosphate + reduced [flavodoxin] [RHEA:43604]
Step 6 of 6: 4-hydroxy-3-methylbut-2-enyl diphosphate reductase (EC 1.17.7.4). Genes: ispH (PCO31111_01596, A0A5E4TRA6)
  isopentenyl diphosphate + 2 oxidized [2Fe-2S]-[ferredoxin] + H2O = (2E)-4-hydroxy-3-methylbut-2-enyl diphosphate + 2 reduced [2Fe-2S]-[ferredoxin] + 2 H(+) [RHEA:24488]
  dimethylallyl diphosphate + 2 oxidized [2Fe-2S]-[ferredoxin] + H2O = (2E)-4-hydroxy-3-methylbut-2-enyl diphosphate + 2 reduced [2Fe-2S]-[ferredoxin] + 2 H(+) [RHEA:24825]
Step 6 of 6: 4-hydroxy-3-methylbut-2-enyl diphosphate reductase (EC 1.17.7.4). Genes: ispH (PCO31111_02342, A0A5E4V0F2)
  dimethylallyl diphosphate + 2 oxidized [2Fe-2S]-[ferredoxin] + H2O = (2E)-4-hydroxy-3-methylbut-2-enyl diphosphate + 2 reduced [2Fe-2S]-[ferredoxin] + 2 H(+) [RHEA:24825]
  isopentenyl diphosphate + 2 oxidized [2Fe-2S]-[ferredoxin] + H2O = (2E)-4-hydroxy-3-methylbut-2-enyl diphosphate + 2 reduced [2Fe-2S]-[ferredoxin] + 2 H(+) [RHEA:24488]
